Dimethylallyl diphosphate biosynthesis in Filibacter tadaridae

Class: Isoprenoid biosynthesis. Proteins placed by automatic annotation (unreviewed entries).

Sub-pathway: dimethylallyl diphosphate from (2E)-4-hydroxy-3-methylbutenyl diphosphate
Step 1 of 1: 4-hydroxy-3-methylbut-2-enyl diphosphate reductase (EC 1.17.7.4). Genes: ispH (FILTAD_02680, A0A3P5XTL8)
  dimethylallyl diphosphate + 2 oxidized [2Fe-2S]-[ferredoxin] + H2O = (2E)-4-hydroxy-3-methylbut-2-enyl diphosphate + 2 reduced [2Fe-2S]-[ferredoxin] + 2 H(+) [RHEA:24825]
  isopentenyl diphosphate + 2 oxidized [2Fe-2S]-[ferredoxin] + H2O = (2E)-4-hydroxy-3-methylbut-2-enyl diphosphate + 2 reduced [2Fe-2S]-[ferredoxin] + 2 H(+) [RHEA:24488]
